Psychrobacter_glaciei_A18_bc62_testmultiplegenomes (TheMEMOLab/SalmonMicrobialGenomeAtlas_SMGA): Peptidoglycan biosynthesis
Organism: Psychrobacter glaciei
7 reactions and 7 genes.
The model file names no subsystems; reactions are grouped by the subsystem or pathway that their identifiers have in BiGG, VMH, KEGG or MetaCyc, so a group may be only a fragment of its pathway.

reaction | equation | compartment | EC | gene rule | PMID
UDP N acetylmuramoyl L alanyl D glutamyl L lysine alanyl D alanine | ATP + D-Alanyl-D-alanine + UDP-N-acetylmuramoyl-L-alanyl-gamma-D-glutamyl-L-lysine → H+ + ADP + Phosphate + UDP-N-acetylmuramoyl-L-alanyl-gamma-D-glutamyl-L-lysyl-D-alanyl-D-alanine | cytosol | 6.3.2.10 | Psychrobacter_glaciei_A18_bc62__testmultiplegenomes.RAST.CDS.2877 | -
UDPMurAcoyl L Ala D gamma Glu L Lys D Ala D Ala undecaprenyl phosphate phospho N acetylmuramoyl pentapeptide transferase | UDP-N-acetylmuramoyl-L-alanyl-gamma-D-glutamyl-L-lysyl-D-alanyl-D-alanine + Undecaprenyl phosphate ⇌ UMP + Undecaprenyl-diphospho-N-acetylmuramoyl-L-alanyl-gamma-D-glutamyl-L-lysyl-D-alanyl-D-alanine | cytosol | 2.7.8.13 | Psychrobacter_glaciei_A18_bc62__testmultiplegenomes.RAST.CDS.2878 | -
UDP N acetyl D glucosamine N acetyl alpha D muramyloyl L Ala gamma D Glu L Lys D Ala D Ala diphosphoundecaprenol 4 beta N acetylglucosaminlytransferase | UDP-N-acetyl-D-glucosamine + Undecaprenyl-diphospho-N-acetylmuramoyl-L-alanyl-gamma-D-glutamyl-L-lysyl-D-alanyl-D-alanine ⇌ UDP + Undecaprenyl-diphospho-N-acetylmuramoyl-(N-acetylglucosamine)-L-alanyl-gamma-D-glutamyl-L-lysyl-D-alanyl-D-alanine | cytosol | 2.4.1.227 | Psychrobacter_glaciei_A18_bc62__testmultiplegenomes.RAST.CDS.247 or Psychrobacter_glaciei_A18_bc62__testmultiplegenomes.RAST.CDS.246 | -
Undecaprenyl diphospho N acetylmuramoyl N acetylglucosamine L alanyl gamma D glutamyl L lysyl D alanyl D alanine ammonia ligase ADP forming | ATP + Ammonium + Undecaprenyl-diphospho-N-acetylmuramoyl-(N-acetylglucosamine)-L-alanyl-gamma-D-glutamyl-L-lysyl-D-alanyl-D-alanine → H+ + ADP + Phosphate + Undecaprenyl-diphospho-N-acetylmuramoyl-(N-acetylglucosamine)-L-alanyl-D-isoglutaminyl-L-lysyl-D-alanyl-D-alanine | cytosol | 6.3.5.- | Psychrobacter_glaciei_A18_bc62__testmultiplegenomes.RAST.CDS.1005 or Psychrobacter_glaciei_A18_bc62__testmultiplegenomes.RAST.CDS.1004 | -
UDP N acetylmuramoyl L alanyl gamma D glutamyl meso 2 6 diaminopimeloyl D alanyl D alanine undecaprenyl phosphate phospho N acetylmuramoyl pentapeptide transferase | UDP-N-acetylmuramoyl-L-alanyl-D-glutamyl-meso-2,6-diaminopimeloyl-D-alanyl-D-alanine + Undecaprenyl phosphate ⇌ UMP + Undecaprenyl-diphospho-N-acetylmuramoyl-L-alanyl-D-glutamyl-meso-2,6-diaminopimeloyl-D-alanyl-D-alanine | cytosol | 2.7.8.13 | Psychrobacter_glaciei_A18_bc62__testmultiplegenomes.RAST.CDS.2878 | -
UDP N acetyl D glucosamine undecaprenyl diphospho N acetylmuramoyl L alanyl gamma D glutamyl meso 2 6 diaminopimeloyl D alanyl D alanine 4 beta N acetylglucosaminlytransferase | UDP-N-acetyl-D-glucosamine + Undecaprenyl-diphospho-N-acetylmuramoyl-L-alanyl-D-glutamyl-meso-2,6-diaminopimeloyl-D-alanyl-D-alanine ⇌ UDP + Undecaprenyl-diphospho-N-acetylmuramoyl-(N-acetylglucosamine)-L-ala-D-glu-meso-2,6-diaminopimeloyl-D-ala-D-ala | cytosol | 2.4.1.227 | Psychrobacter_glaciei_A18_bc62__testmultiplegenomes.RAST.CDS.247 or Psychrobacter_glaciei_A18_bc62__testmultiplegenomes.RAST.CDS.246 | -
undecaprenyl diphosphate phosphohydrolase | H2O + Undecaprenyl diphosphate → 2 H+ + Phosphate + Undecaprenyl phosphate | cytosol | 3.6.1.27 | Psychrobacter_glaciei_A18_bc62__testmultiplegenomes.RAST.CDS.301 | -

Genes: Psychrobacter_glaciei_A18_bc62__testmultiplegenomes.RAST.CDS.2877, Psychrobacter_glaciei_A18_bc62__testmultiplegenomes.RAST.CDS.1005, Psychrobacter_glaciei_A18_bc62__testmultiplegenomes.RAST.CDS.1004, Psychrobacter_glaciei_A18_bc62__testmultiplegenomes.RAST.CDS.247, Psychrobacter_glaciei_A18_bc62__testmultiplegenomes.RAST.CDS.246, Psychrobacter_glaciei_A18_bc62__testmultiplegenomes.RAST.CDS.301, Psychrobacter_glaciei_A18_bc62__testmultiplegenomes.RAST.CDS.2878